AMP biosynthesis via de novo pathway in Anas platyrhynchos platyrhynchos

Class: Purine metabolism. Proteins placed by automatic annotation (unreviewed entries).

Sub-pathway: AMP from IMP
Step 1 of 2: adenylosuccinate synthase (EC 6.3.4.4). Genes: ADSS (U3IWK6), ADSSL1 (A0A493T0Y7)
  IMP + L-aspartate + GTP = N(6)-(1,2-dicarboxyethyl)-AMP + GDP + phosphate + 2 H(+) [RHEA:15753]
Step 2 of 2: adenylosuccinate lyase (EC 4.3.2.2). Genes: ADSL (U3IN97)
  (2S)-2-[5-amino-1-(5-phospho-beta-D-ribosyl)imidazole-4-carboxamido]succinate = 5-amino-1-(5-phospho-beta-D-ribosyl)imidazole-4-carboxamide + fumarate [RHEA:23920]
  N(6)-(1,2-dicarboxyethyl)-AMP = fumarate + AMP [RHEA:16853]
